Organism: Arabidopsis thaliana Ler
Source: LerCyc enzyme list, placed on PMN pathways by enzyme name (computationally predicted pathway/genome database)

Reaction steps:
1. 2 L-glutamate + 2 oxidized ferredoxin [iron-sulfur] cluster <=> 2-oxoglutarate + L-glutamine + 2 reduced ferredoxin [iron-sulfur] cluster + 2 H+ (EC 1.4.7.1)
   enzyme: glutamate dehydrogenase (ferredoxin), encoded by GENE-AXX17_AT2G38420, GENE-AXX17_AT5G03510

Genes (2): GENE-AXX17_AT2G38420, GENE-AXX17_AT5G03510

This is the pathway L-glutamate biosynthesis V

Identifier: PWY-4341
Pathway class: L-glutamate Biosynthesis
Evidence in the reference record: computational

Summary (from the reference record of this pathway):
Glutamate synthase (glutamine-oxoglutarate aminotransferase, GOGAT) is an important enzyme involved in ammonia (nitrogen) assimilation. Arabidopsis, like many other plants, has both NADH-dependent and Ferredoxin-dependent GOGAT (Fd-GOGAT). The ferredoxin-dependent GOGAT is the predominant form found in Arabidopsis. There are two genes in Arabidopsis encoding Fd-GOGAT. GLU1 is primarily expressed in the leaves and its expression is induced by light and sucrose, whereas GLU2 is preferentially expressed in roots. GLU1 plays a major role in assimilating the large amount of ammonia released from photorespiration and is also involved in primary nitrogen assimilation in leaves. GLU2 may be involved in primary nitrogen assimilation in roots.
